Malonyl-CoA biosynthesis in Flagellimonas maritima

Class: Lipid metabolism. Proteins placed by automatic annotation (unreviewed entries).

Sub-pathway: malonyl-CoA from acetyl-CoA
Step 1 of 1: biotin carboxylase (EC 6.3.4.14). Genes: HME9304_01453 (A0A2Z4LRQ0)
  N(6)-biotinyl-L-lysyl-[protein] + hydrogencarbonate + ATP = N(6)-carboxybiotinyl-L-lysyl-[protein] + ADP + phosphate + H(+) [RHEA:13501]
Step 1 of 1: acetyl-CoA carboxytransferase (EC 2.1.3.15). Genes: accD (HME9304_02337, A0A2Z4LUR6), accA (HME9304_02594, A0A2Z4LUZ0)
  N(6)-carboxybiotinyl-L-lysyl-[protein] + acetyl-CoA = N(6)-biotinyl-L-lysyl-[protein] + malonyl-CoA [RHEA:54728]

Not placed at a step:
Other members. Genes: accC (HME9304_00293, A0A2Z4LN76)
